Glycerophospholipid metabolism in Sphingomonas astaxanthinifaciens DSM 22298
Subsystem of EMBL GEMs Sphingomonas astaxanthinifaciens DSM 22298, a genome-scale metabolic model of Sphingomonas astaxanthinifaciens DSM 22298. It holds 109 reactions and 15 genes.
The model file names no subsystems; reactions are grouped by the subsystem or pathway that their identifiers have in BiGG, VMH, KEGG or MetaCyc, so a group may be only a fragment of its pathway.

1. 2-acyl-glycerophospho-ethanolamine acyltransferase (n-C14:0)
   2-Acyl-sn-glycero-3-phosphoethanolamine (n-C14:0) + ATP + Tetradecanoate (n-C14:0) => AMP + Phosphatidylethanolamine (ditetradecanoyl, n-C14:0) + Diphosphate  (cytosol)
   Genes: WP_029941176.1 or WP_037504355.1

2. 2-acyl-glycerophospho-ethanolamine acyltransferase (n-C16:0), EC 2.3.1.40
   2-Acyl-sn-glycero-3-phosphoethanolamine (n-C16:0) + ATP + Hexadecanoate (n-C16:0) => AMP + Phosphatidylethanolamine (dihexadecanoyl, n-C16:0) + Diphosphate  (cytosol)
   Genes: WP_029941176.1 or WP_037504355.1

3. 2-acyl-glycerophospho-ethanolamine acyltransferase (n-C16:1)
   2-Acyl-sn-glycero-3-phosphoethanolamine (n-C16:1) + ATP + Hexadecenoate (n-C16:1) => AMP + Phosphatidylethanolamine (dihexadec-9enoyl, n-C16:1) + Diphosphate  (cytosol)
   Genes: WP_029941176.1 or WP_037504355.1

4. 2-acyl-glycerophospho-ethanolamine acyltransferase (n-C18:0), EC 2.3.1.40
   2-Acyl-sn-glycero-3-phosphoethanolamine (n-C18:0) + ATP + Octadecanoate (n-C18:0) => AMP + Phosphatidylethanolamine (dioctadecanoyl, n-C18:0) + Diphosphate  (cytosol)
   Genes: WP_029941176.1 or WP_037504355.1

5. 2-acyl-glycerophospho-ethanolamine acyltransferase (n-C18:1)
   2-Acyl-sn-glycero-3-phosphoethanolamine (n-C18:1) + ATP + Octadecenoate (n-C18:1) => AMP + Phosphatidylethanolamine (dioctadec-11-enoyl, n-C18:1) + Diphosphate  (cytosol)
   Genes: WP_029941176.1 or WP_037504355.1

6. 2-acyl-glycerophospho-glycerol acyltransferase (n-C18:0)
   2-Acyl-sn-glycero-3-phosphoglycerol (n-C18:0) + ATP + Octadecanoate (n-C18:0) => AMP + Phosphatidylglycerol (dioctadecanoyl, n-C18:0) + Diphosphate  (cytosol)
   Genes: WP_029941176.1 or WP_037504355.1

7. Acyl-(acyl carrier protein):phosphate acyltransferase (C12:0)
   Dodecanoyl-ACP (n-C12:0ACP) + H+ + Phosphate => Acyl carrier protein + Dodecanoly-phosphate (n-C12:0)  (cytosol)
   Genes: WP_029940227.1 and WP_029941940.1

8. Acyl-phosphate:glycerol-3-phosphate acyltransferase (C12:0)
   Dodecanoly-phosphate (n-C12:0) + Glycerol 3-phosphate => 1-dodecanoyl-sn-glycerol 3-phosphate + H+ + Phosphate  (cytosol)
   Genes: WP_029940953.1

9. 1-tetradecanoyl-sn-glycerol 3-phosphate O-acyltransferase (n-C12:0), EC 2.3.1.51
   1-dodecanoyl-sn-glycerol 3-phosphate + Dodecanoyl-ACP (n-C12:0ACP) => Acyl carrier protein + 1,2-didodecanoyl-sn-glycerol 3-phosphate  (cytosol)
   Genes: WP_029941647.1 or WP_051676660.1

10. CDP-diacylglycerol synthetase (n-C12:0), EC 2.7.7.41
   CTP + H+ + 1,2-didodecanoyl-sn-glycerol 3-phosphate => CDP-1,2-didodecanoylglycerol + Diphosphate  (cytosol)
   Genes: WP_029940719.1

11. Phosphatidylglycerol synthase (n-C12:0), EC 2.7.8.5
   CDP-1,2-didodecanoylglycerol + Glycerol 3-phosphate => CMP + H+ + Phosphatidylglycerophosphate (didodecanoyl, n-C12:0)  (cytosol)
   Genes: WP_029941177.1

12. Phosphatidylglycerol phosphate phosphatase (n-C14:0), EC 3.1.3.27
   H2O + Phosphatidylglycerophosphate (didodecanoyl, n-C12:0) => Phosphatidylglycerol (didodecanoyl, n-C12:0) + Phosphate  (cytosol)

13. Phosphatidylserine syntase (n-C12:0), EC 2.7.8.8
   CDP-1,2-didodecanoylglycerol + L-Serine => CMP + H+ + Phosphatidylserine (didodecanoyl, n-C12:0)  (cytosol)

14. Phosphatidylserine decarboxylase (n-C12:0), EC 4.1.1.65
   H+ + Phosphatidylserine (didodecanoyl, n-C12:0) => CO2 + Phosphatidylethanolamine (didodecanoyl, n-C12:0)  (cytosol)
   Genes: WP_029940747.1

15. Acyl-(acyl carrier protein):phosphate acyltransferase (C14:0)
   H+ + Myristoyl-ACP (n-C14:0ACP) + Phosphate => Acyl carrier protein + Tetradecanoyl-phosphate (n-C14:0)  (cytosol)
   Genes: WP_029940227.1 and WP_029941940.1

16. Acyl-phosphate:glycerol-3-phosphate acyltransferase (C14:0)
   Glycerol 3-phosphate + Tetradecanoyl-phosphate (n-C14:0) => 1-tetradecanoyl-sn-glycerol 3-phosphate + H+ + Phosphate  (cytosol)
   Genes: WP_029940953.1

17. 1-tetradecanoyl-sn-glycerol 3-phosphate O-acyltransferase (n-C14:0), EC 2.3.1.51
   1-tetradecanoyl-sn-glycerol 3-phosphate + Myristoyl-ACP (n-C14:0ACP) => Acyl carrier protein + 1,2-ditetradecanoyl-sn-glycerol 3-phosphate  (cytosol)
   Genes: WP_029941647.1 or WP_051676660.1

18. CDP-diacylglycerol synthetase (n-C14:0), EC 2.7.7.41
   CTP + H+ + 1,2-ditetradecanoyl-sn-glycerol 3-phosphate => CDP-1,2-ditetradecanoylglycerol + Diphosphate  (cytosol)
   Genes: WP_029940719.1

19. Phosphatidylglycerol synthase (n-C14:0)
   CDP-1,2-ditetradecanoylglycerol + Glycerol 3-phosphate => CMP + H+ + Phosphatidylglycerophosphate (ditetradecanoyl, n-C14:0)  (cytosol)
   Genes: WP_029941177.1

20. Phosphatidylglycerol phosphate phosphatase (n-C14:0)
   H2O + Phosphatidylglycerophosphate (ditetradecanoyl, n-C14:0) => Phosphatidylglycerol (ditetradecanoyl, n-C14:0) + Phosphate  (cytosol)

21. Acyl-(acyl carrier protein):phosphate acyltransferase (C14:1)
   H+ + Phosphate + Cis-tetradec-7-enoyl-[acyl-carrier protein] (n-C14:1) => Acyl carrier protein + Tetradecanoyl-phosphate (n-C14:1)  (cytosol)
   Genes: WP_029940227.1 and WP_029941940.1

22. Acyl-phosphate:glycerol-3-phosphate acyltransferase (C14:1)
   Glycerol 3-phosphate + Tetradecanoyl-phosphate (n-C14:1) => 1-tetradec-7-enoyl-sn-glycerol 3-phosphate + H+ + Phosphate  (cytosol)
   Genes: WP_029940953.1

23. 1-tetradec-7-enoyl-sn-glycerol 3-phosphate O-acyltransferase (n-C14:1), EC 2.3.1.51
   1-tetradec-7-enoyl-sn-glycerol 3-phosphate + Cis-tetradec-7-enoyl-[acyl-carrier protein] (n-C14:1) => Acyl carrier protein + 1,2-ditetradec-7-enoyl-sn-glycerol 3-phosphate  (cytosol)
   Genes: WP_029941647.1 or WP_051676660.1

24. CDP-diacylglycerol synthetase (n-C14:1), EC 2.7.7.41
   CTP + H+ + 1,2-ditetradec-7-enoyl-sn-glycerol 3-phosphate => CDP-1,2-ditetradec-7-enoylglycerol + Diphosphate  (cytosol)
   Genes: WP_029940719.1

25. Phosphatidylglycerol synthase (n-C14:1)
   CDP-1,2-ditetradec-7-enoylglycerol + Glycerol 3-phosphate => CMP + H+ + Phosphatidylglycerophosphate (ditetradec-7-enoyl, n-C14:1)  (cytosol)
   Genes: WP_029941177.1

26. Phosphatidylglycerol phosphate phosphatase (n-C14:1)
   H2O + Phosphatidylglycerophosphate (ditetradec-7-enoyl, n-C14:1) => Phosphatidylglycerol (ditetradec-7-enoyl, n-C14:1) + Phosphate  (cytosol)

27. Phosphatidylserine syntase (n-C14:1)
   CDP-1,2-ditetradec-7-enoylglycerol + L-Serine => CMP + H+ + Phosphatidylserine (ditetradec-7-enoyl, n-C14:1)  (cytosol)

28. Phosphatidylserine decarboxylase (n-C14:1)
   H+ + Phosphatidylserine (ditetradec-7-enoyl, n-C14:1) => CO2 + Phosphatidylethanolamine (ditetradec-7-enoyl, n-C14:1)  (cytosol)
   Genes: WP_029940747.1

29. Acyl-(acyl carrier protein):phosphate acyltransferase (C16:0)
   H+ + Palmitoyl-ACP (n-C16:0ACP) + Phosphate => Acyl carrier protein + Hexadecanoyl-phosphate (n-C16:0)  (cytosol)
   Genes: WP_029940227.1 and WP_029941940.1

30. Acyl-phosphate:glycerol-3-phosphate acyltransferase (C16:0)
   Glycerol 3-phosphate + Hexadecanoyl-phosphate (n-C16:0) => 1-hexadecanoyl-sn-glycerol 3-phosphate + H+ + Phosphate  (cytosol)
   Genes: WP_029940953.1

31. 1-hexadecanoyl-sn-glycerol 3-phosphate O-acyltransferase (n-C16:0), EC 2.3.1.51
   1-hexadecanoyl-sn-glycerol 3-phosphate + Palmitoyl-ACP (n-C16:0ACP) => Acyl carrier protein + 1,2-dihexadecanoyl-sn-glycerol 3-phosphate  (cytosol)
   Genes: WP_029941647.1 or WP_051676660.1

32. CDP-diacylglycerol synthetase (n-C16:0), EC 2.7.7.41
   CTP + H+ + 1,2-dihexadecanoyl-sn-glycerol 3-phosphate => CDP-1,2-dihexadecanoylglycerol + Diphosphate  (cytosol)
   Genes: WP_029940719.1

33. Phosphatidylglycerol synthase (n-C16:0), EC 2.7.8.5
   CDP-1,2-dihexadecanoylglycerol + Glycerol 3-phosphate => CMP + H+ + Phosphatidylglycerophosphate (dihexadecanoyl, n-C16:0)  (cytosol)
   Genes: WP_029941177.1

34. Phosphatidylglycerol phosphate phosphatase (n-C16:0), EC 3.1.3.27
   H2O + Phosphatidylglycerophosphate (dihexadecanoyl, n-C16:0) => Phosphatidylglycerol (dihexadecanoyl, n-C16:0) + Phosphate  (cytosol)

35. Phosphatidylserine syntase (n-C16:0), EC 2.7.8.8
   CDP-1,2-dihexadecanoylglycerol + L-Serine => CMP + H+ + Phosphatidylserine (dihexadecanoyl, n-C16:0)  (cytosol)
   Genes: WP_029940748.1

36. Phosphatidylserine decarboxylase (n-C16:0), EC 4.1.1.65
   H+ + Phosphatidylserine (dihexadecanoyl, n-C16:0) => CO2 + Phosphatidylethanolamine (dihexadecanoyl, n-C16:0)  (cytosol)
   Genes: WP_029940747.1

37. Acyl-(acyl carrier protein):phosphate acyltransferase (C16:1)
   H+ + Cis-hexadec-9-enoyl-[acyl-carrier protein] (n-C16:1) + Phosphate => Acyl carrier protein + Hexadecanoyl-phosphate (n-C16:1)  (cytosol)
   Genes: WP_029940227.1 and WP_029941940.1

38. Acyl-phosphate:glycerol-3-phosphate acyltransferase (C16:1)
   Glycerol 3-phosphate + Hexadecanoyl-phosphate (n-C16:1) => 1-hexadec-9-enoyl-sn-glycerol 3-phosphate + H+ + Phosphate  (cytosol)
   Genes: WP_029940953.1

39. 1-hexadec-7-enoyl-sn-glycerol 3-phosphate O-acyltransferase (n-C16:1), EC 2.3.1.51
   1-hexadec-9-enoyl-sn-glycerol 3-phosphate + Cis-hexadec-9-enoyl-[acyl-carrier protein] (n-C16:1) => Acyl carrier protein + 1,2-dihexadec-9-enoyl-sn-glycerol 3-phosphate  (cytosol)
   Genes: WP_029941647.1 or WP_051676660.1

40. CDP-diacylglycerol synthetase (n-C16:1), EC 2.7.7.41
   CTP + H+ + 1,2-dihexadec-9-enoyl-sn-glycerol 3-phosphate => CDP-1,2-dihexadec-9-enoylglycerol + Diphosphate  (cytosol)
   Genes: WP_029940719.1

41. Phosphatidylglycerol synthase (n-C16:1), EC 2.7.8.5
   CDP-1,2-dihexadec-9-enoylglycerol + Glycerol 3-phosphate => CMP + H+ + Phosphatidylglycerophosphate (dihexadec-9-enoyl, n-C16:1)  (cytosol)
   Genes: WP_029941177.1

42. Phosphatidylglycerol phosphate phosphatase (n-C16:1), EC 3.1.3.27
   H2O + Phosphatidylglycerophosphate (dihexadec-9-enoyl, n-C16:1) => Phosphatidylglycerol (dihexadec-9-enoyl, n-C16:1) + Phosphate  (cytosol)

43. Acyl-(acyl carrier protein):phosphate acyltransferase (C18:0)
   H+ + Octadecanoyl-ACP (n-C18:0ACP) + Phosphate => Acyl carrier protein + Octadecanoyl-phosphate (n-C18:0)  (cytosol)
   Genes: WP_029940227.1 and WP_029941940.1

44. Acyl-phosphate:glycerol-3-phosphate acyltransferase (C18:0)
   Glycerol 3-phosphate + Octadecanoyl-phosphate (n-C18:0) => 1-octadecanoyl-sn-glycerol 3-phosphate + H+ + Phosphate  (cytosol)
   Genes: WP_029940953.1

45. 1-octadecanoyl-sn-glycerol 3-phosphate O-acyltransferase (n-C18:0), EC 2.3.1.51
   1-octadecanoyl-sn-glycerol 3-phosphate + Octadecanoyl-ACP (n-C18:0ACP) => Acyl carrier protein + 1,2-dioctadecanoyl-sn-glycerol 3-phosphate  (cytosol)
   Genes: WP_029941647.1 or WP_051676660.1

46. CDP-diacylglycerol synthetase (n-C18:0), EC 2.7.7.41
   CTP + H+ + 1,2-dioctadecanoyl-sn-glycerol 3-phosphate => CDP-1,2-dioctadecanoylglycerol + Diphosphate  (cytosol)
   Genes: WP_029940719.1

47. Phosphatidylglycerol synthase (n-C18:0), EC 2.7.8.5
   CDP-1,2-dioctadecanoylglycerol + Glycerol 3-phosphate => CMP + H+ + Phosphatidylglycerophosphate (dioctadecanoyl, n-C18:0)  (cytosol)
   Genes: WP_029941177.1

48. Phosphatidylserine syntase (n-C18:0), EC 2.7.8.8
   CDP-1,2-dioctadecanoylglycerol + L-Serine => CMP + H+ + Phosphatidylserine (dioctadecanoyl, n-C18:0)  (cytosol)
   Genes: WP_029940748.1

49. Phosphatidylserine decarboxylase (n-C18:0), EC 4.1.1.65
   H+ + Phosphatidylserine (dioctadecanoyl, n-C18:0) => CO2 + Phosphatidylethanolamine (dioctadecanoyl, n-C18:0)  (cytosol)
   Genes: WP_029940747.1

50. Acyl-(acyl carrier protein):phosphate acyltransferase (C18:1)
   H+ + Cis-octadec-11-enoyl-[acyl-carrier protein] (n-C18:1) + Phosphate => Acyl carrier protein + Octadecanoyl-phosphate (n-C18:1)  (cytosol)
   Genes: WP_029940227.1 and WP_029941940.1

51. Acyl-phosphate:glycerol-3-phosphate acyltransferase (C18:1)
   Glycerol 3-phosphate + Octadecanoyl-phosphate (n-C18:1) => 1-octadec-11-enoyl-sn-glycerol 3-phosphate + H+ + Phosphate  (cytosol)
   Genes: WP_029940953.1

52. 1-octadec-7-enoyl-sn-glycerol 3-phosphate O-acyltransferase (n-C18:1), EC 2.3.1.51
   1-octadec-11-enoyl-sn-glycerol 3-phosphate + Cis-octadec-11-enoyl-[acyl-carrier protein] (n-C18:1) => Acyl carrier protein + 1,2-dioctadec-11-enoyl-sn-glycerol 3-phosphate  (cytosol)
   Genes: WP_029941647.1 or WP_051676660.1

53. CDP-diacylglycerol synthetase (n-C18:1), EC 2.7.7.41
   CTP + H+ + 1,2-dioctadec-11-enoyl-sn-glycerol 3-phosphate => CDP-1,2-dioctadec-11-enoylglycerol + Diphosphate  (cytosol)
   Genes: WP_029940719.1

54. Phosphatidylglycerol synthase (n-C18:1), EC 2.7.8.5
   CDP-1,2-dioctadec-11-enoylglycerol + Glycerol 3-phosphate => CMP + H+ + Phosphatidylglycerophosphate (dioctadec-11-enoyl, n-C18:1)  (cytosol)
   Genes: WP_029941177.1

55. Phosphatidylglycerol phosphate phosphatase (n-C18:1), EC 3.1.3.27
   H2O + Phosphatidylglycerophosphate (dioctadec-11-enoyl, n-C18:1) => Phosphatidylglycerol (dioctadec-11-enoyl, n-C18:1) + Phosphate  (cytosol)

56. Glycerophosphodiester phosphodiesterase (Glycerophosphoglycerol), EC 3.1.4.46
   Glycerophosphoglycerol + H2O => Glycerol + Glycerol 3-phosphate + H+  (cytosol)
   Genes: WP_084184442.1

57. Glycerol-3-phosphate dehydrogenase (NAD), EC 1.1.1.94
   Glycerol 3-phosphate + NAD+ <=> Dihydroxyacetone phosphate + H+ + NADH  (cytosol)
   Genes: WP_029941728.1

58. Lysophospholipase L2 (2-acylglycerophosphoethanolamine, n-C12:0)
   2-Acyl-sn-glycero-3-phosphoethanolamine (n-C12:0) + H2O => Dodecanoate (n-C12:0) + Sn-Glycero-3-phosphoethanolamine + H+  (cytosol)

59. 2-acyl-glycerophospho-ethanolamine acyltransferase (n-C12:0)
   2-Acyl-sn-glycero-3-phosphoethanolamine (n-C12:0) + ATP + Dodecanoate (n-C12:0) => AMP + Phosphatidylethanolamine (didodecanoyl, n-C12:0) + Diphosphate  (cytosol)
   Genes: WP_029941176.1 or WP_037504355.1

60. Glycerophosphodiester phosphodiesterase (Glycerophosphoethanolamine), EC 3.1.4.46
   Sn-Glycero-3-phosphoethanolamine + H2O => Ethanolamine + Glycerol 3-phosphate + H+  (cytosol)
   Genes: WP_084184442.1

61. Lysophospholipase L2 (2-acylglycerophosphoethanolamine, n-C14:1)
   2-Acyl-sn-glycero-3-phosphoethanolamine (n-C14:1) + H2O => Sn-Glycero-3-phosphoethanolamine + H+ + Tetradecenoate (n-C14:1)  (cytosol)

62. 2-acyl-glycerophospho-ethanolamine acyltransferase (n-C14:1)
   2-Acyl-sn-glycero-3-phosphoethanolamine (n-C14:1) + ATP + Tetradecenoate (n-C14:1) => AMP + Phosphatidylethanolamine (ditetradec-7-enoyl, n-C14:1) + Diphosphate  (cytosol)
   Genes: WP_029941176.1 or WP_037504355.1

63. Phosphatidylglycerol phosphate phosphatase (periplasm, n-C14:0), EC 3.1.3.27
   H2O + Phosphatidylglycerophosphate (didodecanoyl, n-C12:0) => Phosphatidylglycerol (didodecanoyl, n-C12:0) + Phosphate  (periplasm)

64. Cardiolipin synthase (periplasmic, n-C12:0)
   2 Phosphatidylglycerol (didodecanoyl, n-C12:0) <=> Cardiolipin (tetradodecanoyl, n-C12:0) + Glycerol  (periplasm)
   Genes: WP_084184556.1

65. Cardiolipin hydrolase (periplasm, n-C12:0)
   Cardiolipin (tetradodecanoyl, n-C12:0) + H2O => H+ + 1,2-didodecanoyl-sn-glycerol 3-phosphate + Phosphatidylglycerol (didodecanoyl, n-C12:0)  (periplasm)

66. Phospholipase A2 (phosphatidate, n-C12:0) (periplasm), EC 3.1.1.4
   H2O + 1,2-didodecanoyl-sn-glycerol 3-phosphate => 1-dodecanoyl-sn-glycerol 3-phosphate + Dodecanoate (n-C12:0) + H+  (periplasm)

67. Lysophospholipase L1 (2-acylglycerophosphotidate, n-C12:0) (periplasm), EC 3.1.1.5
   1-dodecanoyl-sn-glycerol 3-phosphate + H2O => Dodecanoate (n-C12:0) + Glycerol 3-phosphate + H+  (periplasm)
   Genes: WP_029941853.1

68. Cardiolipin synthase (periplasmic, n-C14:0)
   2 Phosphatidylglycerol (ditetradecanoyl, n-C14:0) <=> Cardiolipin (tetratetradecanoyl, n-C14:0) + Glycerol  (periplasm)
   Genes: WP_084184556.1

69. Cardiolipin hydrolase (periplasm, n-C14:0)
   Cardiolipin (tetratetradecanoyl, n-C14:0) + H2O => H+ + 1,2-ditetradecanoyl-sn-glycerol 3-phosphate + Phosphatidylglycerol (ditetradecanoyl, n-C14:0)  (periplasm)

70. Phospholipase A2 (phosphatidate, n-C14:0) (periplasm), EC 3.1.1.4
   H2O + 1,2-ditetradecanoyl-sn-glycerol 3-phosphate => 1-tetradecanoyl-sn-glycerol 3-phosphate + H+ + Tetradecanoate (n-C14:0)  (periplasm)

71. Lysophospholipase L1 (2-acylglycerophosphotidate, n-C14:0) (periplasm), EC 3.1.1.5
   1-tetradecanoyl-sn-glycerol 3-phosphate + H2O => Glycerol 3-phosphate + H+ + Tetradecanoate (n-C14:0)  (periplasm)
   Genes: WP_029941853.1

72. Cardiolipin synthase (periplasmic, n-C14:1)
   2 Phosphatidylglycerol (ditetradec-7-enoyl, n-C14:1) <=> Cardiolipin (tetratetradec-7-enoyl, n-C14:1) + Glycerol  (periplasm)
   Genes: WP_084184556.1

73. Cardiolipin hydrolase (periplasm, n-C14:1)
   Cardiolipin (tetratetradec-7-enoyl, n-C14:1) + H2O => H+ + 1,2-ditetradec-7-enoyl-sn-glycerol 3-phosphate + Phosphatidylglycerol (ditetradec-7-enoyl, n-C14:1)  (periplasm)

74. Phospholipase A2 (phosphatidate, n-C14:1) (periplasm), EC 3.1.1.4
   H2O + 1,2-ditetradec-7-enoyl-sn-glycerol 3-phosphate => 1-tetradec-7-enoyl-sn-glycerol 3-phosphate + H+ + Tetradecenoate (n-C14:1)  (periplasm)

75. Lysophospholipase L1 (2-acylglycerophosphotidate, n-C14:1) (periplasm), EC 3.1.1.5
   1-tetradec-7-enoyl-sn-glycerol 3-phosphate + H2O => Glycerol 3-phosphate + H+ + Tetradecenoate (n-C14:1)  (periplasm)
   Genes: WP_029941853.1

76. Cardiolipin synthase (periplasmic, n-C16:0)
   2 Phosphatidylglycerol (dihexadecanoyl, n-C16:0) <=> Cardiolipin (tetrahexadecanoyl, n-C16:0) + Glycerol  (periplasm)
   Genes: WP_084184556.1

77. Cardiolipin hydrolase (periplasm, n-C16:0)
   Cardiolipin (tetrahexadecanoyl, n-C16:0) + H2O => H+ + 1,2-dihexadecanoyl-sn-glycerol 3-phosphate + Phosphatidylglycerol (dihexadecanoyl, n-C16:0)  (periplasm)

78. Phospholipase A2 (phosphatidate, n-C16:0) (periplasm), EC 3.1.1.4
   H2O + 1,2-dihexadecanoyl-sn-glycerol 3-phosphate => 1-hexadecanoyl-sn-glycerol 3-phosphate + H+ + Hexadecanoate (n-C16:0)  (periplasm)

79. Lysophospholipase L1 (2-acylglycerophosphotidate, n-C16:0) (periplasm), EC 3.1.1.5
   1-hexadecanoyl-sn-glycerol 3-phosphate + H2O => Glycerol 3-phosphate + H+ + Hexadecanoate (n-C16:0)  (periplasm)
   Genes: WP_029941853.1

80. Phospholipase A2 (phosphatidylglycerol, n-C16:0) (periplasm)
   H2O + Phosphatidylglycerol (dihexadecanoyl, n-C16:0) => 1-Acyl-sn-glycero-3-phosphoglycerol (n-C16:0) + H+ + Hexadecanoate (n-C16:0)  (periplasm)

81. Lysophospholipase L1 (2-acylglycerophosphoglycerol, n-C16:0) (periplasm)
   1-Acyl-sn-glycero-3-phosphoglycerol (n-C16:0) + H2O => Glycerophosphoglycerol + H+ + Hexadecanoate (n-C16:0)  (periplasm)
   Genes: WP_029941853.1

82. Cardiolipin synthase (periplasmic, n-C16:1)
   2 Phosphatidylglycerol (dihexadec-9-enoyl, n-C16:1) <=> Cardiolipin (tetrahexadec-9-enoyl, n-C16:1) + Glycerol  (periplasm)
   Genes: WP_084184556.1

83. Cardiolipin hydrolase (periplasm, n-C16:1)
   Cardiolipin (tetrahexadec-9-enoyl, n-C16:1) + H2O => H+ + 1,2-dihexadec-9-enoyl-sn-glycerol 3-phosphate + Phosphatidylglycerol (dihexadec-9-enoyl, n-C16:1)  (periplasm)

84. Phospholipase A2 (phosphatidate, n-C16:1) (periplasm)
   H2O + 1,2-dihexadec-9-enoyl-sn-glycerol 3-phosphate => 1-hexadec-9-enoyl-sn-glycerol 3-phosphate + H+ + Hexadecenoate (n-C16:1)  (periplasm)

85. Lysophospholipase L1 (2-acylglycerophosphotidate, n-C16:1) (periplasm)
   1-hexadec-9-enoyl-sn-glycerol 3-phosphate + H2O => Glycerol 3-phosphate + H+ + Hexadecenoate (n-C16:1)  (periplasm)
   Genes: WP_029941853.1

86. Cardiolipin synthase (periplasmic, n-C18:0)
   2 Phosphatidylglycerol (dioctadecanoyl, n-C18:0) <=> Cardiolipin (tetraoctadecanoyl, n-C18:0) + Glycerol  (periplasm)
   Genes: WP_084184556.1

87. Cardiolipin hydrolase (periplasm, n-C18:0)
   Cardiolipin (tetraoctadecanoyl, n-C18:0) + H2O => H+ + 1,2-dioctadecanoyl-sn-glycerol 3-phosphate + Phosphatidylglycerol (dioctadecanoyl, n-C18:0)  (periplasm)

88. Phospholipase A2 (phosphatidate, n-C18:0) (periplasm), EC 3.1.1.4
   H2O + 1,2-dioctadecanoyl-sn-glycerol 3-phosphate => 1-octadecanoyl-sn-glycerol 3-phosphate + H+ + Octadecanoate (n-C18:0)  (periplasm)

89. Lysophospholipase L1 (2-acylglycerophosphotidate, n-C18:0) (periplasm), EC 3.1.1.5
   1-octadecanoyl-sn-glycerol 3-phosphate + H2O => Glycerol 3-phosphate + H+ + Octadecanoate (n-C18:0)  (periplasm)
   Genes: WP_029941853.1

90. Phospholipase A1 (phosphatidylglycerol, n-C18:0) (periplasm)
   H2O + Phosphatidylglycerol (dioctadecanoyl, n-C18:0) => 2-Acyl-sn-glycero-3-phosphoglycerol (n-C18:0) + H+ + Octadecanoate (n-C18:0)  (periplasm)

91. Cardiolipin synthase (periplasmic, n-C18:1)
   2 Phosphatidylglycerol (dioctadec-11-enoyl, n-C18:1) <=> Cardiolipin (tetraoctadec-11-enoyl, n-C18:1) + Glycerol  (periplasm)
   Genes: WP_084184556.1

92. Cardiolipin hydrolase (periplasm, n-C18:1)
   Cardiolipin (tetraoctadec-11-enoyl, n-C18:1) + H2O => H+ + 1,2-dioctadec-11-enoyl-sn-glycerol 3-phosphate + Phosphatidylglycerol (dioctadec-11-enoyl, n-C18:1)  (periplasm)

93. Phospholipase A2 (phosphatidate, n-C18:1) (periplasm)
   H2O + 1,2-dioctadec-11-enoyl-sn-glycerol 3-phosphate => 1-octadec-11-enoyl-sn-glycerol 3-phosphate + H+ + Octadecenoate (n-C18:1)  (periplasm)

94. Lysophospholipase L1 (2-acylglycerophosphotidate, n-C18:1) (periplasm)
   1-octadec-11-enoyl-sn-glycerol 3-phosphate + H2O => Glycerol 3-phosphate + H+ + Octadecenoate (n-C18:1)  (periplasm)
   Genes: WP_029941853.1

95. Phosphatidylglycerol phosphate phosphatase (periplasm, n-C14:0)
   H2O + Phosphatidylglycerophosphate (ditetradecanoyl, n-C14:0) => Phosphatidylglycerol (ditetradecanoyl, n-C14:0) + Phosphate  (periplasm)

96. Phosphatidylglycerol phosphate phosphatase (periplasm, n-C14:1)
   H2O + Phosphatidylglycerophosphate (ditetradec-7-enoyl, n-C14:1) => Phosphatidylglycerol (ditetradec-7-enoyl, n-C14:1) + Phosphate  (periplasm)

97. Phosphatidylglycerol phosphate phosphatase (periplasm, n-C16:0), EC 3.1.3.27
   H2O + Phosphatidylglycerophosphate (dihexadecanoyl, n-C16:0) => Phosphatidylglycerol (dihexadecanoyl, n-C16:0) + Phosphate  (periplasm)

98. Phosphatidylglycerol phosphate phosphatase (periplasm, n-C16:1), EC 3.1.3.27
   H2O + Phosphatidylglycerophosphate (dihexadec-9-enoyl, n-C16:1) => Phosphatidylglycerol (dihexadec-9-enoyl, n-C16:1) + Phosphate  (periplasm)

99. Phosphatidylglycerol phosphate phosphatase (periplasm, n-C18:0), EC 3.1.3.27
   H2O + Phosphatidylglycerophosphate (dioctadecanoyl, n-C18:0) => Phosphatidylglycerol (dioctadecanoyl, n-C18:0) + Phosphate  (periplasm)

100. Phosphatidylglycerol phosphate phosphatase (periplasm, n-C18:1), EC 3.1.3.27
   H2O + Phosphatidylglycerophosphate (dioctadec-11-enoyl, n-C18:1) => Phosphatidylglycerol (dioctadec-11-enoyl, n-C18:1) + Phosphate  (periplasm)

101. Phospholipase A1 (phosphatidylethanolamine, n-C12:0) (periplasm)
   H2O + Phosphatidylethanolamine (didodecanoyl, n-C12:0) => 2-Acyl-sn-glycero-3-phosphoethanolamine (n-C12:0) + Dodecanoate (n-C12:0) + H+  (periplasm)

102. Phospholipase A1 (phosphatidylethanolamine, n-C14:0) (periplasm)
   H2O + Phosphatidylethanolamine (ditetradecanoyl, n-C14:0) => 2-Acyl-sn-glycero-3-phosphoethanolamine (n-C14:0) + H+ + Tetradecanoate (n-C14:0)  (periplasm)

103. Phospholipase A1 (phosphatidylethanolamine, n-C14:1) (periplasm)
   H2O + Phosphatidylethanolamine (ditetradec-7-enoyl, n-C14:1) => 2-Acyl-sn-glycero-3-phosphoethanolamine (n-C14:1) + H+ + Tetradecenoate (n-C14:1)  (periplasm)

104. Phospholipase A1 (phosphatidylethanolamine, n-C16:1) (periplasm)
   H2O + Phosphatidylethanolamine (dihexadec-9enoyl, n-C16:1) => 2-Acyl-sn-glycero-3-phosphoethanolamine (n-C16:1) + H+ + Hexadecenoate (n-C16:1)  (periplasm)

105. Phospholipase A1 (phosphatidylethanolamine, n-C18:1) (periplasm)
   H2O + Phosphatidylethanolamine (dioctadec-11-enoyl, n-C18:1) => 2-Acyl-sn-glycero-3-phosphoethanolamine (n-C18:1) + H+ + Octadecenoate (n-C18:1)  (periplasm)

106. Phospholipase A2 (phosphatidylethanolamine, n-C16:0) (periplasm)
   H2O + Phosphatidylethanolamine (dihexadecanoyl, n-C16:0) => 1-Acyl-sn-glycero-3-phosphoethanolamine (n-C16:0) + H+ + Hexadecanoate (n-C16:0)  (periplasm)

107. Lysophospholipase L1 (2-acylglycerophosphoethanolamine, n-C16:0) (periplasm)
   1-Acyl-sn-glycero-3-phosphoethanolamine (n-C16:0) + H2O => Sn-Glycero-3-phosphoethanolamine + H+ + Hexadecanoate (n-C16:0)  (periplasm)
   Genes: WP_029941853.1

108. Phospholipase A2 (phosphatidylethanolamine, n-C18:0) (periplasm)
   H2O + Phosphatidylethanolamine (dioctadecanoyl, n-C18:0) => 1-Acyl-sn-glycero-3-phosphoethanolamine (n-C18:0) + H+ + Octadecanoate (n-C18:0)  (periplasm)

109. Lysophospholipase L1 (2-acylglycerophosphoethanolamine, n-C18:0) (periplasm)
   1-Acyl-sn-glycero-3-phosphoethanolamine (n-C18:0) + H2O => Sn-Glycero-3-phosphoethanolamine + H+ + Octadecanoate (n-C18:0)  (periplasm)
   Genes: WP_029941853.1

Genes: WP_029941176.1, WP_037504355.1, WP_029940227.1, WP_029941940.1, WP_029941647.1, WP_051676660.1, WP_029940953.1, WP_084184556.1, WP_029940719.1, WP_029941728.1, WP_084184442.1, WP_029941853.1, WP_029941177.1, WP_029940747.1, WP_029940748.1